1,4-dihydroxy-2-naphthoate biosynthesis in Hymenobacter edaphi

Class: Quinol/quinone metabolism. Proteins placed by automatic annotation (unreviewed entries).

Sub-pathway: 1,4-dihydroxy-2-naphthoate from chorismate
Step 2 of 7: 2-succinyl-5-enolpyruvyl-6-hydroxy-3-cyclohexene-1-carboxylic-acid synthase (EC 2.2.1.9). Genes: menD (DLM85_24400, A0A328B6Q7)
  isochorismate + 2-oxoglutarate + H(+) = 5-enolpyruvoyl-6-hydroxy-2-succinyl-cyclohex-3-ene-1-carboxylate + CO2 [RHEA:25593]
Step 6 of 7: 1,4-dihydroxy-2-naphthoyl-CoA synthase (EC 4.1.3.36). Genes: menB (DLM85_24395, A0A328B3V4)
  2-succinylbenzoyl-CoA + H(+) = 1,4-dihydroxy-2-naphthoyl-CoA + H2O [RHEA:26562]
